RNA processing > RNA homeostasis > mRNA quality control > RNA chaperone (CSP)
Oryza sativa Japonica Group, MapMan bin assignment (MapMan store resource 541)

Identifier: 16.4.1.3
Parent bin: RNA processing > RNA homeostasis > mRNA quality control

Genes assigned to this bin (3):
- LOC4344581 (glycine-rich protein 2)
- LOC4328119 (glycine-rich protein 2)
- LOC_Os01g36570
